Pathway: TGF-beta signaling pathway - Varroa jacobsoni
KEGG pathway vja04350
Organism: Varroa jacobsoni (Eukaryotes > Animals > other Arthropods > Chelicerates)
Derived from the reference map by orthology, which does not show that the pathway is active here.
Class: Environmental Information Processing > Signal transduction

The transforming growth factor-beta (TGF-beta) family members, which include TGF-betas, activins and bone morphogenetic proteins (BMPs), are structurally related secreted cytokines found in species ranging from worms and insects to mammals. A wide spectrum of cellular functions such as proliferation, apoptosis, differentiation and migration are regulated by TGF-beta family members. TGF-beta family member binds to the Type II receptor and recruits Type I, whereby Type II receptor phosphorylates and activates Type I. The Type I receptor, in turn, phosphorylates receptor-activated Smads ( R-Smads: Smad1, Smad2, Smad3, Smad5, and Smad8). Once phosphorylated, R-Smads associate with the co-mediator Smad, Smad4, and the heteromeric complex then translocates into the nucleus. In the nucleus, Smad complexes activate specific genes through cooperative interactions with other DNA-binding and coactivator (or co-repressor) proteins.

Interactions and regulation (reference wiring, genes placed by orthology)
  Key: -> activation, -| inhibition, => induced expression, =| repressed expression, --- binding, -+- dissociation, ..> indirect effect, -/- lost interaction, ... state change.
  dpp/gbb/111261769 [BMP2] -> 111260710 [BMPR1B]/111274010 [BMPR1B]
  111260710 [BMPR1B]/111274010 [BMPR1B] -> Mad (phosphorylation)
  111260710 [BMPR1B]/111274010 [BMPR1B] --- put; fra
  111272493 [INHBB] -> 111260710 [BMPR1B]/111274010 [BMPR1B]
  Fe3+ -> 111273670 [TFRC]
  111263394 [GREM] -| dpp group (dpp, gbb, 111261769 [BMP2], 111264096 [BMP7])
  dpp/111261769 [BMP2] -> 111260710 [BMPR1B]/111274010 [BMPR1B]
  Mad -> 111269026 [SMAD4]/111267180 [SMAD4]
  111263397 [NOG] -| dpp group
  111267972 [BAMBI] -| 111260710 [BMPR1B]/111274010 [BMPR1B]
  rl -| Mad; Smox
  Smox -> 111269026 [SMAD4]/111267180 [SMAD4]
  111267972 [BAMBI] -| 111261070 [TGFBR1]
  111261070 [TGFBR1] -> Smox (phosphorylation)
  Smurf -| 111261070 [TGFBR1]
  111269860 [MADHIP]/111269951 [MADHIP] -+- Smox
  the complex of 111269026 [SMAD4]/111267180 [SMAD4] + Smox -> the complex of 111273693 [TFDP1] + 111263540 [E2F4_5] + 111268418 [RBL1]
  the complex of SkpA/111259943 [SKP1] + Cul1 + 111266216 [RBX1] -| Smox
  Snoo --- the complex of HDAC1 + Sin3A
  the complex of Snoo + HDAC1 + Sin3A -| 111269026 [SMAD4]/111267180 [SMAD4]
  111272625 [TGIF2] -| Smox
  111272493 [INHBB] -> put
  111272493 [INHBB] -| 111273048 [TGFB2]
  mts/Pp2A-29B/111266779 [PPP2R1] -> 111272147 [RPS6KB]/111266663 [RPS6KB]/111267709 [RPS6KB] (dephosphorylation)

Genes
  111263397: noggin-like isoform X1 [K04658]
  111263394: uncharacterized protein LOC111263394 [K23318]
  111261769: bone morphogenetic protein 7-like [K21283]
  dpp (111261900): bone morphogenetic protein 2-B-like isoform X1 [K21283]
  gbb (111272522): bone morphogenetic protein 7-like [K16620]
  111272493: inhibin beta chain-like isoform X1 [K22687]
  111264096: univin-like isoform X1 [K16621]
  111273048: transforming growth factor beta-2-like isoform X1 [K13376]
  111260710: bone morphogenetic protein receptor type-1B-like [K13578; EC 2.7.11.30]
  111274010: bone morphogenetic protein receptor type-1B-like isoform X1 [K13578; EC 2.7.11.30]
  put (111267043): activin receptor type-2A-like [K04670; EC 2.7.11.30]
  fra (111263269): neogenin-like [K06766]
  111273670: N-acetylated-alpha-linked acidic dipeptidase-like protein [K06503]
  111261070: TGF-beta receptor type-1-like isoform X1 [K04674; EC 2.7.11.30]
  111267972: uncharacterized protein LOC111267972 [K10162]
  Mad (111259191): protein mothers against dpp-like isoform X1 [K04676]
  Smox (111267062): mothers against decapentaplegic homolog 3-like [K23605]
  111269026: mothers against decapentaplegic homolog 4-like isoform X1 [K04501]
  111267180: mothers against decapentaplegic homolog 4-like [K04501]
  Smurf (111269105): E3 ubiquitin-protein ligase SMURF2-like isoform X1 [K04678; EC 2.3.2.26]
  111269860: zinc finger FYVE domain-containing protein 16-like isoform X1 [K04679]
  111269951: zinc finger FYVE domain-containing protein 16-like [K04679]
  111266216: RING-box protein 1-like isoform X1 [K03868; EC 2.3.2.32]
  Cul1 (111273311): cullin-1-like [K03347]
  SkpA (111259941): S-phase kinase-associated protein 1-like [K03094]
  111259943: SKP1-like protein 4 isoform X1 [K03094]
  rl (111273684): mitogen-activated protein kinase 1-like [K04371; EC 2.7.11.24]
  Rho1 (111272250): ras-like GTP-binding protein Rho1 [K04513]
  111267698: rho-related GTP-binding protein RhoA-A-like [K04513]
  Pp2A-29B (111272758): serine/threonine-protein phosphatase 2A 65 kDa regulatory subunit A alpha isoform-like [K03456]
  111266779: uncharacterized protein LOC111266779 isoform X1 [K03456]
  mts (111263445): serine/threonine-protein phosphatase 2A catalytic subunit beta isoform [K04382; EC 3.1.3.16]
  111272147: microtubule-associated serine/threonine-protein kinase 2-like [K04688; EC 2.7.11.1]
  111266663: ribosomal protein S6 kinase beta-1-like isoform X1 [K04688; EC 2.7.11.1]
  111267709: probable serine/threonine-protein kinase DDB_G0277449 isoform X1 [K04688; EC 2.7.11.1]
  111268418: retinoblastoma-like protein 2 isoform X1 [K04681]
  111263540: transcription factor E2F5-like isoform X1 [K04682]
  111273693: transcription factor Dp-1-like [K04683]
  nej (111264963): histone acetyltransferase p300-like [K04498; EC 2.3.1.48]
  Snoo (111259302): ski oncogene-like [K26503]
  Sin3A (111267831): paired amphipathic helix protein Sin3a-like [K11644]
  HDAC1 (111272969): probable histone deacetylase 1-B [K06067; EC 3.5.1.98]
  111272625: homeobox protein PKNOX2-like [K19553]
